Lipid metabolism > lipid degradation > glycerol metabolism > glycerol kinase
Physcomitrium patens, MapMan bin assignment (PLAZA 5.0)

Identifier: 5.7.4.2
Parent bin: Lipid metabolism > lipid degradation > glycerol metabolism

Genes assigned to this bin (2):
- LOC112282612 (glycerol kinase)
- Pp3s42_220
